One subsystem of EMBL GEMs Caballeronia telluris, a genome-scale metabolic model of Caballeronia telluris: 142 reactions and 139 genes.
The model file names no subsystems; reactions are grouped by the subsystem or pathway that their identifiers have in BiGG, VMH, KEGG or MetaCyc, so a group may be only a fragment of its pathway.

- Chorismate + L-Glutamine -> 4-amino-4-deoxychorismate + L-Glutamate in the cytosol. 4-amino-4-deoxychorismate synthase (EC 2.6.1.85), encoded by WP_087633026.1.
- 4-amino-4-deoxychorismate -> 4-Aminobenzoate + H+ + Pyruvate in the cytosol. 4-aminobenzoate synthase (EC 4.1.3.38), encoded by WP_087631155.1 or WP_087633026.1.
- 4-Aminobenzoate + 6-hydroxymethyl-dihydropterin pyrophosphate -> Dihydropteroate + Diphosphate in the cytosol. Dihydropteroate synthase (EC 2.5.1.15), encoded by WP_087630616.1.
- ATP + Dihydropteroate + L-Glutamate -> ADP + 7,8-Dihydrofolate + H+ + Phosphate in the cytosol. Dihydrofolate synthase (EC 6.3.2.17), encoded by WP_087632780.1.
- 7,8-Dihydrofolate + H+ + Nicotinamide adenine dinucleotide phosphate - reduced <-> Nicotinamide adenine dinucleotide phosphate + 5,6,7,8-Tetrahydrofolate in the cytosol. Dihydrofolate reductase (EC 1.5.1.3), encoded by WP_087630697.1 or WP_087631699.1.
- Glyceraldehyde 3-phosphate + H+ + Pyruvate -> CO2 + 1-deoxy-D-xylulose 5-phosphate in the cytosol. 1-deoxy-D-xylulose 5-phosphate synthase (EC 2.2.1.7), encoded by WP_087632821.1.
- 1-deoxy-D-xylulose 5-phosphate + H+ + Nicotinamide adenine dinucleotide phosphate - reduced -> 2-C-methyl-D-erythritol 4-phosphate + Nicotinamide adenine dinucleotide phosphate in the cytosol. 1-deoxy-D-xylulose reductoisomerase (EC 1.1.1.267), encoded by WP_087630443.1.
- 2-C-methyl-D-erythritol 4-phosphate + CTP + H+ -> 4-(cytidine 5'-diphospho)-2-C-methyl-D-erythritol + Diphosphate in the cytosol. 2-C-methyl-D-erythritol 4-phosphate cytidylyltransferase (EC 2.7.7.60), encoded by WP_087630317.1.
- 4-(cytidine 5'-diphospho)-2-C-methyl-D-erythritol + ATP -> 2-phospho-4-(cytidine 5'-diphospho)-2-C-methyl-D-erythritol + ADP + H+ in the cytosol. 4-(cytidine 5'-diphospho)-2-C-methyl-D-erythritol kinase (EC 2.7.1.148), encoded by WP_087629304.1.
- 2-phospho-4-(cytidine 5'-diphospho)-2-C-methyl-D-erythritol -> 2-C-methyl-D-erythritol 2,4-cyclodiphosphate + CMP in the cytosol. 2-C-methyl-D-erythritol 2,4-cyclodiphosphate synthase (EC 4.6.1.12), encoded by WP_087630316.1.
- 2-C-methyl-D-erythritol 2,4-cyclodiphosphate + Nicotinamide adenine dinucleotide - reduced -> 1-hydroxy-2-methyl-2-(E)-butenyl 4-diphosphate + H2O + Nicotinamide adenine dinucleotide in the cytosol. 2C-methyl-D-erythritol 2,4 cyclodiphosphate dehydratase, encoded by WP_087628739.1 or WP_087631178.1.
- H+ + 1-hydroxy-2-methyl-2-(E)-butenyl 4-diphosphate + Nicotinamide adenine dinucleotide - reduced -> Dimethylallyl diphosphate + H2O + Nicotinamide adenine dinucleotide in the cytosol. 1-hydroxy-2-methyl-2-(E)-butenyl 4-diphosphate reductase (dmpp) (EC 1.17.1.2), encoded by WP_087630833.1 or WP_087632658.1.
- Dimethylallyl diphosphate + Isopentenyl diphosphate -> Geranyl diphosphate + Diphosphate in the cytosol. Dimethylallyltranstransferase (EC 2.5.1.1), encoded by WP_087632820.1.
- Geranyl diphosphate + Isopentenyl diphosphate -> Farnesyl diphosphate + Diphosphate in the cytosol. Geranyltranstransferase (EC 2.5.1.10), encoded by WP_087628264.1 or WP_087632820.1.
- Farnesyl diphosphate + H2O + Protoheme -> Heme O + Diphosphate in the cytosol. Heme O synthase (EC 2.5.1.-), encoded by WP_087629278.1.
- Farnesyl diphosphate + 5 Isopentenyl diphosphate -> All-trans-Octaprenyl diphosphate + 5 Diphosphate in the cytosol. Octaprenyl pyrophosphate synthase (EC 2.5.1.90), encoded by WP_087632318.1.
- 1,4-Dihydroxy-2-naphthoate + All-trans-Octaprenyl diphosphate -> 2-Demethylmenaquinone 8 + CO2 + H+ + Diphosphate in the cytosol. 1,4-dihydroxy-2-naphthoate octaprenyltransferase, no gene assigned.
- 2-Demethylmenaquinone 8 + S-Adenosyl-L-methionine -> S-Adenosyl-L-homocysteine + H+ + Menaquinone 8 in the cytosol. S-adenosylmethione:2-demethylmenaquinone methyltransferase, encoded by WP_062632554.1 or WP_087629351.1 or WP_087631288.1.
- L-Aspartate + Menaquinone 8 -> H+ + Iminoaspartate + Menaquinol 8 in the cytosol. L-aspartate oxidase, encoded by WP_087630837.1.
- Dihydroxyacetone phosphate + Iminoaspartate -> 2 H2O + Phosphate + Quinolinate in the cytosol. Quinolinate synthase (EC 2.5.1.72), encoded by WP_087630839.1.
- 2 H+ + 5-Phospho-alpha-D-ribose 1-diphosphate + Quinolinate -> CO2 + Nicotinate D-ribonucleotide + Diphosphate in the cytosol. Nicotinate-nucleotide diphosphorylase (carboxylating) (EC 2.4.2.19), encoded by WP_087630838.1.
- 4-Hydroxybenzoate + All-trans-Octaprenyl diphosphate -> 3-Octaprenyl-4-hydroxybenzoate + Diphosphate in the cytosol. Hydroxybenzoate octaprenyltransferase (EC 2.5.1.39), encoded by WP_087633072.1.
- 3-Octaprenyl-4-hydroxybenzoate + H+ -> 2-Octaprenylphenol + CO2 in the cytosol. Octaprenyl-hydroxybenzoate decarboxylase (EC 4.1.1.98), encoded by WP_087629064.1 or WP_087633146.1 or (WP_087629064.1 and WP_087633146.1).
- 2-Octaprenylphenol + 0.5 O2 -> 2-Octaprenyl-6-hydroxyphenol in the cytosol. 2-Octaprenylphenol hydroxylase, encoded by WP_087629354.1.
- Farnesyl diphosphate + 8 Isopentenyl diphosphate -> 8 Diphosphate + Undecaprenyl diphosphate in the cytosol. Undecaprenyl diphosphate synthase (EC 2.5.1, 2.5.1.31, 2.5.1.), encoded by WP_087630445.1.
- H+ + 1-hydroxy-2-methyl-2-(E)-butenyl 4-diphosphate + Nicotinamide adenine dinucleotide - reduced -> H2O + Isopentenyl diphosphate + Nicotinamide adenine dinucleotide in the cytosol. 1-hydroxy-2-methyl-2-(E)-butenyl 4-diphosphate reductase (ipdp) (EC 1.17.1.2), encoded by WP_087630833.1 or WP_087632658.1.
- 1-deoxy-D-xylulose 5-phosphate + Nicotinamide adenine dinucleotide + O-Phospho-4-hydroxy-L-threonine -> CO2 + H+ + 2 H2O + Nicotinamide adenine dinucleotide - reduced + Pyridoxine 5'-phosphate + Phosphate in the cytosol. Pyridoxine 5'-phosphate synthase, encoded by WP_087630646.1 and WP_087631623.1.
- O2 + Pyridoxine 5'-phosphate -> Hydrogen peroxide + Pyridoxal 5'-phosphate in the cytosol. Pyridoxine 5'-phosphate oxidase (EC 1.4.3.5), encoded by WP_087630299.1 or WP_087630899.1.
- D-Alanine + Pyridoxal 5'-phosphate -> Pyridoxamine 5'-phosphate + Pyruvate in the cytosol. D-alanine transaminase, encoded by WP_087630002.1 or WP_087630914.1 or (WP_087630002.1 and WP_087630914.1).
- H2O + Pyridoxamine 5'-phosphate -> Phosphate + Pyridoxamine in the cytosol. Hypothetical enyme (EC 3.1.3.74), no gene assigned.
- ATP + Pyridoxamine -> ADP + H+ + Pyridoxamine 5'-phosphate in the cytosol. Pyridoxamine kinase (EC 2.7.1.35), encoded by WP_087629740.1.
- H2O + O2 + Pyridoxamine 5'-phosphate -> Hydrogen peroxide + Ammonium + Pyridoxal 5'-phosphate in the cytosol. Pyridoxamine 5'-phosphate oxidase (EC 1.4.3.5), encoded by WP_087630299.1 or WP_087630899.1.
- L-Alanine + Pyridoxal 5'-phosphate -> Pyridoxamine 5'-phosphate + Pyruvate in the cytosol. Alanine transaminase, encoded by WP_087630002.1 or WP_087630914.1 or (WP_087630002.1 and WP_087630914.1).
- H2O + Pyridoxal 5'-phosphate -> Phosphate + Pyridoxal in the cytosol. Pyridoxal 5-phosphate phosphatase (EC 3.1.3.74), encoded by WP_087629194.1 or WP_087629557.1 or WP_087629740.1.
- ATP + Pyridoxal -> ADP + H+ + Pyridoxal 5'-phosphate in the cytosol. Pyridoxal kinase (EC 2.7.1.35), encoded by WP_087629740.1.
- H2O + Pyridoxine 5'-phosphate -> Phosphate + Pyridoxine in the cytosol. Pyridoxine 5-phosphate phosphatase (EC 3.1.3.74), encoded by WP_087629557.1 or WP_087629740.1.
- ATP + Pyridoxine -> ADP + H+ + Pyridoxine 5'-phosphate in the cytosol. Pyridoxine kinase (EC 2.7.1.35), encoded by WP_087629740.1.
- ATP + L-Cysteine + 1-deoxy-D-xylulose 5-phosphate + L-Tyrosine -> 4-Methyl-5-(2-phosphoethyl)-thiazole + L-Alanine + AMP + CO2 + H+ + H2O + Diphosphate + 4-Hydroxy-benzyl alcohol in the cytosol. Thiazole phosphate synthesis, encoded by WP_087632275.1 or WP_087632533.1.
- 2-Methyl-4-amino-5-hydroxymethylpyrimidine diphosphate + 4-Methyl-5-(2-phosphoethyl)-thiazole + H+ -> Diphosphate + Thiamin monophosphate in the cytosol. Thiamine-phosphate diphosphorylase (EC 2.5.1.3), encoded by WP_087630469.1 or WP_087632532.1.
- ATP + Thiamin monophosphate -> ADP + Thiamine diphosphate in the cytosol. Thiamine-phosphate kinase (EC 2.7.4.16), encoded by WP_087632275.1.
- H2O + Thiamine diphosphate -> H+ + Phosphate + Thiamin monophosphate in the cytosol. Thiamin pyrophosphatase (EC 3.6.1.15), encoded by WP_087633065.1.
- ATP + L-Cysteine + L-Glutamate -> ADP + Gamma-L-Glutamyl-L-cysteine + H+ + Phosphate in the cytosol. Gamma-glutamylcysteine synthetase (EC 6.3.2.2), encoded by WP_087631962.1.
- ATP + Gamma-L-Glutamyl-L-cysteine + Glycine -> ADP + Reduced glutathione + H+ + Phosphate in the cytosol. Glutathione synthetase (EC 6.3.2.3), encoded by WP_087629256.1.
- Formaldehyde + Reduced glutathione <-> Hydroxymethylglutathione in the cytosol. Formaldehyde glutathione ligase (spontaneous) (EC 4.4.1.22), spontaneous (no gene).
- Hydroxymethylglutathione + Nicotinamide adenine dinucleotide <-> S-Formylglutathione + H+ + Nicotinamide adenine dinucleotide - reduced in the cytosol. Formaldehyde dehydrogenase (EC 1.1.1, 1.1.1.284), encoded by WP_087631543.1.
- S-Formylglutathione + H2O -> Formate + Reduced glutathione + H+ in the cytosol. S-Formylglutathione hydralase (EC 3.1.2.12), encoded by WP_087631542.1.
- Oxidized glutathione + H+ + Nicotinamide adenine dinucleotide phosphate - reduced <-> 2 Reduced glutathione + Nicotinamide adenine dinucleotide phosphate in the cytosol. Glutathione oxidoreductase (EC 1.8.1.7), encoded by WP_087631077.1.
- ATP + L-Glutamate + TRNA (Glu) -> AMP + L-Glutamyl-tRNA(Glu) + Diphosphate in the cytosol. Glutamyl-tRNA synthetase (EC 6.1.1.24), encoded by WP_087633678.1.
- L-Glutamyl-tRNA(Glu) + H+ + Nicotinamide adenine dinucleotide phosphate - reduced -> L-Glutamate 1-semialdehyde + Nicotinamide adenine dinucleotide phosphate + TRNA (Glu) in the cytosol. Glutamyl-tRNA reductase (EC 1.2.1.70), encoded by WP_087633150.1.
- L-Glutamate 1-semialdehyde <-> 5-Amino-4-oxopentanoate in the cytosol. Glutamate-1-semialdehyde aminotransferase (EC 5.4.3.8), encoded by WP_087629056.1.
- 2 5-Amino-4-oxopentanoate -> H+ + 2 H2O + Porphobilinogen in the cytosol. Porphobilinogen synthase (EC 4.2.1.24), encoded by WP_087632589.1.
- H2O + 4 Porphobilinogen -> Hydroxymethylbilane + 4 Ammonium in the cytosol. Hydroxymethylbilane synthase (EC 4.3.1.8), encoded by WP_087630771.1.
- Hydroxymethylbilane -> H2O + Uroporphyrinogen III in the cytosol. Uroporphyrinogen-III synthase (EC 4.2.1.75), encoded by WP_087628719.1.
- 2 S-Adenosyl-L-methionine + Uroporphyrinogen III -> 2 S-Adenosyl-L-homocysteine + Dihydrosirohydrochlorin + H+ in the cytosol. Uroporphyrinogen methyltransferase (EC 2.1.1.107), encoded by WP_087628719.1 or WP_087630015.1 or WP_087630770.1.
- Dihydrosirohydrochlorin + Nicotinamide adenine dinucleotide -> H+ + Nicotinamide adenine dinucleotide - reduced + Sirohydrochlorin in the cytosol. Sirohydrochlorin dehydrogenase (NAD) (EC 1.3.1.76), encoded by WP_087628719.1.
- Fe2+ + Sirohydrochlorin -> 3 H+ + Siroheme in the cytosol. Sirohydrochlorin ferrochelatase (EC 4.99.1.4), encoded by WP_087628719.1.
- 4 H+ + Uroporphyrinogen III -> 4 CO2 + Coproporphyrinogen III in the cytosol. Uroporphyrinogen decarboxylase (uroporphyrinogen III) (EC 4.1.1.37), encoded by WP_087631803.1.
- Coproporphyrinogen III + 2 H+ + O2 -> 2 CO2 + 2 H2O + Protoporphyrinogen IX in the cytosol. Coproporphyrinogen oxidase (O2 required) (EC 1.3.3.3), encoded by WP_087628955.1.
- 1.5 O2 + Protoporphyrinogen IX -> 3 H2O + Protoporphyrin in the cytosol. Protoporphyrinogen oxidase (aerobic) (EC 1.3.3.4), encoded by WP_087632255.1 or WP_087633148.1.
- Fe2+ + Protoporphyrin -> 2 H+ + Protoheme in the cytosol. Ferrochelatase (EC 4.99.1.1), encoded by WP_087633030.1.
- 2 S-Adenosyl-L-methionine + Coproporphyrinogen III -> 2 CO2 + 2 5'-Deoxyadenosine + 2 L-Methionine + Protoporphyrinogen IX in the cytosol. Oxygen Independent coproporphyrinogen-III oxidase (EC 1.3.99.22), encoded by WP_087629076.1 or WP_087630746.1.
- 5'-Deoxyadenosine + H2O -> 5'-deoxyribose + Adenine in the cytosol. 5'-deoxyadenosine nuclosidase, encoded by WP_087630569.1.
- L-Glutamate + 2-Oxo-3-hydroxy-4-phosphobutanoate <-> 2-Oxoglutarate + O-Phospho-4-hydroxy-L-threonine in the cytosol. O-Phospho-4-hydroxy-L-threonine:2-oxoglutarate aminotransferase (EC 2.6.1.52), encoded by WP_087632652.1.
- 2-Demethylmenaquinol 8 + S-Adenosyl-L-methionine -> S-Adenosyl-L-homocysteine + H+ + Menaquinol 8 in the cytosol. S-adenosylmethione:2-demthylmenaquinole methyltransferase (menaquinone 8) (EC 2.1.1.163), encoded by WP_087629351.1.
- 5-amino-1-(5-phospho-D-ribosyl)imidazole + H2O + Nicotinamide adenine dinucleotide -> 4-Amino-2-methyl-5-phosphomethylpyrimidine + 2 Formate + 3 H+ + Nicotinamide adenine dinucleotide - reduced in the cytosol. 4-amino-2-methyl-5-phosphomethylpyrimidine synthetase, encoded by WP_087628916.1.
- 4-Amino-2-methyl-5-phosphomethylpyrimidine + ATP -> 2-Methyl-4-amino-5-hydroxymethylpyrimidine diphosphate + ADP in the cytosol. Phosphomethylpyrimidine kinase (EC 2.7.4.7), encoded by WP_087630470.1 or WP_087631637.1.
- 2-Methyl-4-amino-5-hydroxymethylpyrimidine diphosphate + H2O -> 4-Amino-2-methyl-5-phosphomethylpyrimidine + H+ + Phosphate in the cytosol. 2-Methyl-4-amino-5-hydroxymethylpyrimidine diphosphatase, encoded by WP_087629557.1 or WP_087633065.1.
- L-Aspartate + H+ -> Beta-Alanine + CO2 in the cytosol. Aspartate 1-decarboxylase (EC 4.1.1.15), encoded by WP_062635233.1 or WP_087630926.1.
- Beta-Alanine + ATP + (R)-Pantoate -> AMP + H+ + (R)-Pantothenate + Diphosphate in the cytosol. Pantothenate synthase (EC 6.3.2.1), encoded by WP_087630788.1.
- ATP + (R)-Pantothenate -> D-4'-Phosphopantothenate + ADP + H+ in the cytosol. Pantothenate kinase (EC 2.7.1.33), encoded by WP_087629233.1.
- D-4'-Phosphopantothenate + CTP + L-Cysteine -> N-((R)-4-Phosphopantothenoyl)-L-cysteine + CMP + H+ + Diphosphate in the cytosol. Phosphopantothenate-cysteine ligase (EC 6.3.2.5), encoded by WP_087630952.1.
- N-((R)-4-Phosphopantothenoyl)-L-cysteine + H+ -> CO2 + Pantetheine 4'-phosphate in the cytosol. Phosphopantothenoylcysteine decarboxylase (EC 4.1.1.36), encoded by WP_087630952.1.
- ATP + H+ + Pantetheine 4'-phosphate -> Dephospho-CoA + Diphosphate in the cytosol. Pantetheine-phosphate adenylyltransferase (EC 2.7.7.3), encoded by WP_087629300.1.
- ATP + Dephospho-CoA -> ADP + Coenzyme A + H+ in the cytosol. Dephospho-CoA kinase (EC 2.7.1.24), encoded by WP_087632326.1.
- L-Aspartate + Ubiquinone-8 -> H+ + Iminoaspartate + Ubiquinol-8 in the cytosol. L-aspartate oxidase, encoded by WP_087630837.1.
- L-Aspartate + Fumarate -> H+ + Iminoaspartate + Succinate in the cytosol. L-aspartate oxidase (EC 1.5.99), encoded by WP_087630837.1.
- L-Aspartate + O2 -> H+ + Hydrogen peroxide + Iminoaspartate in the cytosol. L-aspartate oxidase (EC 1.4.3.16), encoded by WP_087630837.1.
- L-Cysteine + Dethiobiotin -> L-Alanine + Biotin + 2 H+ in the cytosol. Biotin synthase (ala-L producing), encoded by WP_087629172.1.
- Dethiobiotin + 2 Sulfur <-> Biotin + Hydrogen sulfide in the cytosol. Biotin synthase (EC 2.8.1.6), no gene assigned.
- S-Adenosyl-L-methionine + Dethiobiotin + Sulfur -> Biotin + 5'-Deoxyadenosine + H+ + L-Methionine in the cytosol. Biotin synthase (EC 2.8.1.6), encoded by WP_087629172.1.
- Chorismate -> 4-Hydroxybenzoate + Pyruvate in the cytosol. Chorismate pyruvate lyase (EC 4.1.3.40), encoded by WP_087628993.1.
- GTP + H2O -> Cyclic pyranopterin monophosphate + Diphosphate in the cytosol. Cyclic pyranopterin monophosphate synthase (EC 4.1.99.18), no gene assigned.
- Cyclic pyranopterin monophosphate + Cu2+ + 2 MoaD Protein with thiocarboxylate -> 5 H+ + 2 MoaD Protein with carboxylate + Molybdopterin in the cytosol. Molybdopterin synthase, encoded by WP_087632211.1 and WP_087632212.1.
- ATP + H+ + MoaD Protein with carboxylate -> MoaD Protein with bound AMP + Diphosphate in the cytosol. Molybdopterin synthase sulfurylase, encoded by WP_087629418.1 or WP_087630898.1.
- IscS with bound sulfur + MoaD Protein with bound AMP + Nicotinamide adenine dinucleotide - reduced -> AMP + IscS sulfur acceptor protein + MoaD Protein with thiocarboxylate + Nicotinamide adenine dinucleotide in the cytosol. MoaD sulfuration (nadh, assumed), encoded by WP_087628867.1 and WP_087632211.1.
- L-Cysteine + IscS sulfur acceptor protein -> L-Alanine + IscS with bound sulfur in the cytosol. ISC Cysteine desulfuration, encoded by WP_087628867.1.
- [2Fe-1S] desulfurated iron-sulfur cluster + IscS with bound sulfur + IscU scaffold protein -> 4 H+ + IscS sulfur acceptor protein + IscU with bound [2Fe-2S] cluster in the cytosol. ISC [2Fe-2S] regeneration, encoded by WP_087628866.1 and WP_087628867.1.
- Flavin adenine dinucleotide reduced + 2 Fe2+ + 2 IscS with bound sulfur + IscU with bound [2Fe-2S] cluster -> Flavin adenine dinucleotide oxidized + 6 H+ + 2 IscS sulfur acceptor protein + IscU with two bound [2Fe-2S] clusters in the cytosol. ISC [2Fe-2S] Synthesis II, encoded by WP_087628866.1 and WP_087628867.1 and WP_087632553.1.
- Flavin adenine dinucleotide reduced + 2 H+ + IscU with two bound [2Fe-2S] clusters -> Flavin adenine dinucleotide oxidized + IscU with bound [4Fe-4S] cluster in the cytosol. ISC [4Fe-4S] Reduction, encoded by WP_087628866.1.
- 4 H+ + IscU with bound [4Fe-4S] cluster -> [4Fe-4S] iron-sulfur cluster + IscU scaffold protein in the cytosol. ISC [4Fe-4S] Transfer, encoded by WP_062636264.1 and WP_087628866.1.
- [4Fe-4S] iron-sulfur cluster + 2 S-Adenosyl-L-methionine + H+ + Nicotinamide adenine dinucleotide + Octanoate (protein bound) -> [2Fe-2S] iron-sulfur cluster + 2 5'-Deoxyadenosine + 2 Fe2+ + Lipoate (protein bound) + 2 L-Methionine + Nicotinamide adenine dinucleotide - reduced in the cytosol. Lipoate synthase, encoded by WP_087629246.1.
- [2Fe-2S] iron-sulfur cluster + S-Adenosyl-L-methionine + Dethiobiotin -> [2Fe-1S] desulfurated iron-sulfur cluster + Biotin + 5'-Deoxyadenosine + H+ + L-Methionine in the cytosol. Biotin synthase, encoded by WP_087629172.1.
- 4 H+ + IscU with bound [2Fe-2S] cluster -> [2Fe-2S] iron-sulfur cluster + IscU scaffold protein in the cytosol. ISC [2Fe-2S] Transfer, encoded by WP_062636264.1 and WP_087628866.1.
- ATP + H+ + Molybdopterin -> Adenylated molybdopterin + Diphosphate in the cytosol. Molybdopterin adenylyltransferase (EC 2.7.7.75), encoded by WP_087630699.1.
- Molybdenum cofactor + Adenylated molybdopterin -> AMP + Bis-molybdenum cofactor + Cu2+ in the cytosol. Bis-molybdenum cofactor synthase, encoded by WP_087630670.1.
- Bis-molybdenum cofactor + GTP + H+ -> Bis-molybdopterin mono-guanine dinucleotide + Diphosphate in the cytosol. Bis-molybdopterin guanine dinucleotide synthase (single GDP), encoded by WP_087628695.1 or WP_087630727.1 or (WP_087628695.1 and WP_087630727.1).
- Bis-molybdopterin mono-guanine dinucleotide + GTP + H+ -> Bis-molybdopterin guanine dinucleotide + Diphosphate in the cytosol. Bis-molybdopterin guanine dinucleotide synthase, encoded by WP_087628695.1 or WP_087630727.1 or (WP_087628695.1 and WP_087630727.1).
- 2 H+ + Molybdate + Adenylated molybdopterin -> AMP + Cu2+ + H2O + Molybdenum cofactor in the cytosol. Molybdenum cofactor synthase, encoded by WP_087630670.1.
- D-Ribulose 5-phosphate -> 3,4-dihydroxy-2-butanone 4-phosphate + Formate + H+ in the cytosol. 3,4-Dihydroxy-2-butanone-4-phosphate synthase (EC 4.1.99.12), encoded by WP_087629059.1 or WP_087630932.1 or WP_087631650.1 or WP_087632390.1.
- 4-(1-D-Ribitylamino)-5-aminouracil + 3,4-dihydroxy-2-butanone 4-phosphate -> 6,7-Dimethyl-8-(1-D-ribityl)lumazine + 2 H2O + Phosphate in the cytosol. Riboflavin synthase (EC 2.5.1.78), encoded by WP_087629060.1.
- 2 6,7-Dimethyl-8-(1-D-ribityl)lumazine -> 4-(1-D-Ribitylamino)-5-aminouracil + Riboflavin in the cytosol. Riboflavin synthase (EC 2.5.1.9), encoded by WP_087629058.1 or WP_087633101.1.
- ATP + Riboflavin -> ADP + FMN + H+ in the cytosol. Riboflavin kinase (EC 2.7.1.26), encoded by WP_087630844.1.
- ATP + FMN + H+ -> Flavin adenine dinucleotide oxidized + Diphosphate in the cytosol. FMN adenylyltransferase (EC 2.7.7.2), encoded by WP_087630844.1.
- FMN + H+ + Nicotinamide adenine dinucleotide - reduced -> Reduced FMN + Nicotinamide adenine dinucleotide in the cytosol. FMN reductase (EC 1.5.1.42), encoded by WP_087628242.1 or WP_087628271.1 or WP_087631093.1.
- FMN + H+ + Nicotinamide adenine dinucleotide phosphate - reduced -> Reduced FMN + Nicotinamide adenine dinucleotide phosphate in the cytosol. FMN reductase (EC 1.5.1.39), encoded by WP_087628271.1 or WP_087631093.1.
- H+ + O-Succinylbenzoyl-CoA -> 1,4-dihydroxy-2-napthoyl-CoA + H2O in the cytosol. 1,4-dihydroxy-2-napthoyl-CoA synthase, no gene assigned.
- 1,4-dihydroxy-2-napthoyl-CoA + H2O -> Coenzyme A + 1,4-Dihydroxy-2-naphthoate + H+ in the cytosol. 1,4-dihydroxy-2-napthoyl-CoA thioesterase, encoded by WP_087630917.1.
- D-Erythrose 4-phosphate + H2O + Nicotinamide adenine dinucleotide <-> 4-Phospho-D-erythronate + 2 H+ + Nicotinamide adenine dinucleotide - reduced in the cytosol. Erythrose 4-phosphate dehydrogenase (EC 1.2.1.72), no gene assigned.
- 4-Phospho-D-erythronate + Nicotinamide adenine dinucleotide <-> H+ + Nicotinamide adenine dinucleotide - reduced + 2-Oxo-3-hydroxy-4-phosphobutanoate in the cytosol. Erythronate 4-phosphate (4per) dehydrogenase (EC 1.1.1.290), encoded by WP_087631932.1.
- Flavin adenine dinucleotide oxidized + H+ + Nicotinamide adenine dinucleotide - reduced -> Flavin adenine dinucleotide reduced + Nicotinamide adenine dinucleotide in the cytosol. FAD reductase (EC 1.5.1.45), encoded by WP_087630219.1 or WP_087630468.1.
- ATP + GDP -> AMP + H+ + Guanosine 3',5'-bis(diphosphate) in the cytosol. GDP diphosphokinase (EC 2.7.6.5), encoded by WP_087630741.1 or WP_087632136.1.
- H2O + Guanosine 3',5'-bis(diphosphate) -> GDP + Diphosphate in the cytosol. Guanosine-3',5'-bis(diphosphate) 3'-diphosphatase (EC 3.1.7.2), encoded by WP_087630741.1.
- Reduced glutathione + H2O -> Cys-Gly + L-Glutamate in the periplasm. Glutathione hydralase (periplasmic) (EC 3.4.19, 3.4.19.13), encoded by WP_087631377.1.
- GTP + H2O -> 2-Amino-4-hydroxy-6-(erythro-1,2,3-trihydroxypropyl)dihydropteridine triphosphate + Formate + H+ in the cytosol. GTP cyclohydrolase I (EC 3.5.4.16), encoded by WP_087632009.1 or WP_087632822.1.
- 2-Amino-4-hydroxy-6-(erythro-1,2,3-trihydroxypropyl)dihydropteridine triphosphate + H2O -> Dihydroneopterin monophosphate + H+ + Diphosphate in the cytosol. Dihydroneopterin triphosphate pyrophosphatase (EC 3.6.1.67), encoded by WP_087629359.1 or WP_087630591.1 or WP_087632314.1 or WP_087632328.1 or WP_087632879.1.
- Dihydroneopterin monophosphate + H2O -> Dihydroneopterin + Phosphate in the cytosol. Dihydroneopterin monophosphate dephosphorylase (EC 3.6.1.-), encoded by WP_087632314.1 or WP_087632879.1.
- Dihydroneopterin <-> 6-hydroxymethyl dihydropterin + Glycolaldehyde in the cytosol. Dihydroneopterin aldolase reversible (EC 4.1.2.25), encoded by WP_087628774.1.
- 6-hydroxymethyl dihydropterin + ATP -> 6-hydroxymethyl-dihydropterin pyrophosphate + AMP + H+ in the cytosol. 6-hydroxymethyl-dihydropterin pyrophosphokinase (EC 2.7.6.3), encoded by WP_087633023.1.
- GTP + 3 H2O -> 2,5-Diamino-6-(ribosylamino)-4-(3H)-pyrimidinone 5'-phosphate + Formate + 2 H+ + Diphosphate in the cytosol. GTP cyclohydrolase II (25drapp) (EC 3.5.4.25), encoded by WP_087629059.1.
- 2,5-Diamino-6-(ribosylamino)-4-(3H)-pyrimidinone 5'-phosphate + H+ + H2O -> 5-Amino-6-(5'-phosphoribosylamino)uracil + Ammonium in the cytosol. Diaminohydroxyphosphoribosylaminopryrimidine deaminase (25drapp) (EC 3.5.4.26), encoded by WP_087629057.1.
- 5-Amino-6-(5'-phosphoribosylamino)uracil + H+ + Nicotinamide adenine dinucleotide phosphate - reduced -> 5-Amino-6-(5'-phosphoribitylamino)uracil + Nicotinamide adenine dinucleotide phosphate in the cytosol. 5-amino-6-(5-phosphoribosylamino)uracil reductase (EC 1.1.1.193), encoded by WP_087629057.1.
- 5-Amino-6-(5'-phosphoribitylamino)uracil + H2O -> 4-(1-D-Ribitylamino)-5-aminouracil + Phosphate in the cytosol. Pyrimidine phosphatase (EC 3.1.3.-), encoded by WP_087629183.1.
- ATP + GTP -> AMP + Guanosine 3'-diphosphate 5'-triphosphate + H+ in the cytosol. GTP diphosphokinase (EC 2.7.6.5), encoded by WP_087632136.1.
- Guanosine 3'-diphosphate 5'-triphosphate + H2O -> GTP + Diphosphate in the cytosol. Guanosine 3'-diphosphate 5'-triphosphate 3'-diphosphatase (EC 3.1.7.2), encoded by WP_087630741.1.
- Guanosine 3'-diphosphate 5'-triphosphate + H2O -> H+ + Phosphate + Guanosine 3',5'-bis(diphosphate) in the cytosol. Guanosine-5'-triphosphate,3'-diphosphate diphosphatase (EC 3.6.1.40), encoded by WP_087630607.1.
- 4-Amino-5-hydroxymethyl-2-methylpyrimidine + ATP -> 4-Amino-2-methyl-5-phosphomethylpyrimidine + ADP + H+ in the cytosol. Hydroxymethylpyrimidine kinase (ATP) (EC 2.7.1.49), encoded by WP_087629740.1 or WP_087630470.1 or WP_087631637.1.
- Chorismate <-> Isochorismate in the cytosol. Isochorismate synthase (EC 5.4.4.2), no gene assigned.
- H2O + Isochorismate -> 2,3-Dihydro-2,3-dihydroxybenzoate + Pyruvate in the cytosol. Isochorismatase (EC 3.3.2.1), encoded by WP_087632449.1.
- 2,3-Dihydro-2,3-dihydroxybenzoate + Nicotinamide adenine dinucleotide <-> 2,3-Dihydroxybenzoate + H+ + Nicotinamide adenine dinucleotide - reduced in the cytosol. 2,3-dihydro-2,3-dihydroxybenzoate dehydrogenase (EC 1.3.1.28), encoded by WP_087629181.1 or WP_087630370.1 or WP_087633968.1.
- 2,3-Dihydroxybenzoate + ATP + H+ -> (2,3-Dihydroxybenzoyl)adenylate + Diphosphate in the cytosol. 2,3-dihydroxybenzoate adenylate synthase (EC 2.7.7.58), no gene assigned.
- 3 (2,3-Dihydroxybenzoyl)adenylate + 3 L-seryl-AMP -> 6 AMP + Enterochelin + 9 H+ in the cytosol. Enterochelin synthase, encoded by WP_087631449.1.
- H+ + Octanoyl-ACP (n-C8:0ACP) -> Acyl carrier protein + Octanoate (protein bound) in the cytosol. Lipoyl(octanoyl) transferase, encoded by WP_087629245.1.
- 3-Methyl-2-oxobutanoate + H2O + 5,10-Methylenetetrahydrofolate -> 2-Dehydropantoate + 5,6,7,8-Tetrahydrofolate in the cytosol. 3-methyl-2-oxobutanoate hydroxymethyltransferase (EC 2.1.2.11), encoded by WP_087633025.1.
- 2-Dehydropantoate + H+ + Nicotinamide adenine dinucleotide phosphate - reduced -> Nicotinamide adenine dinucleotide phosphate + (R)-Pantoate in the cytosol. 2-dehydropantoate 2-reductase (EC 1.1.1.169), encoded by WP_087631057.1 or WP_087631985.1.
- H2O + Nicotinamide adenine dinucleotide -> AMP + 2 H+ + NMN in the cytosol. NAD diphosphatase (EC 3.6.1.9), encoded by WP_087628549.1 or WP_087630454.1.
- H2O + NMN -> H+ + Nicotinamide + Alpha-D-Ribose 5-phosphate in the cytosol. NMN nucleosidase (EC 3.2.2.14), no gene assigned.
- H2O + Nicotinamide -> Nicotinate + Ammonium in the cytosol. Nicotinamidase (EC 3.5.1.19), encoded by WP_087630290.1 or WP_087632449.1.
- ATP + H2O + Nicotinate + 5-Phospho-alpha-D-ribose 1-diphosphate -> ADP + Nicotinate D-ribonucleotide + Phosphate + Diphosphate in the cytosol. Nicotinic acid mononucleotide pyrophosphorylase (EC 6.3.4.21), encoded by WP_087630728.1.
- ATP + Nicotinamide adenine dinucleotide -> ADP + H+ + Nicotinamide adenine dinucleotide phosphate in the cytosol. NAD kinase (EC 2.7.1.23), encoded by WP_087633031.1.
- ATP + Deamino-NAD+ + Ammonium -> AMP + H+ + Nicotinamide adenine dinucleotide + Diphosphate in the cytosol. NAD synthase (nh3) (EC 6.3.1.5), encoded by WP_087632628.1 or WP_087632883.1.
- ATP + N Ribosylnicotinamide C11H15N2O5 -> ADP + H+ + NMN in the cytosol. Ribosylnicotinamide kinase (EC 2.7.1.22), encoded by WP_087630987.1.
- ATP + H+ + L-Serine <-> Diphosphate + L-seryl-AMP in the cytosol. (L-seryl)adenylate synthase, encoded by WP_087630267.1.

Subsystem: Cofactor and Prosthetic Group Biosynthesis